# Citrate cycle (TCA cycle) - Haloplanus ruber MBLA0145
KEGG pathway hrl00020
Organism: Haloplanus ruber MBLA0145
Genes are placed on KEGG's reference pathway by orthology. The organism may not use every step.
Only part of this genome's gene assignments is listed here.
Class: Metabolism > Carbohydrate metabolism

[Reactions]
  Enzyme N6-(dihydrolipoyl)lysine <=> Enzyme N6-(lipoyl)lysine. Enzyme N6-(dihydrolipoyl)lysine + NAD+ <=> Enzyme N6-(lipoyl)lysine + NADH + H+ (R07618, EC 1.8.1.4). Catalysed by dihydrolipoyl dehydrogenase: lpdA (ACOZ4L_08370).
  Succinyl-CoA <=> Succinate. ATP + Succinate + CoA <=> ADP + Orthophosphate + Succinyl-CoA (R00405, EC 6.2.1.5). Catalysed by succinyl-CoA synthetase alpha subunit: sucD (ACOZ4L_00010); succinyl-CoA synthetase beta subunit: sucC (ACOZ4L_00005).
